A KEGG organism pathway
Organism: Brumicola nitratireducens (Prokaryotes > Bacteria > other Gammaproteobacteria > Brumicola)
Derived from the reference map by orthology, which does not show that the pathway is active here.

## Reaction sequence 1
(1) Pyruvate + Thiamin diphosphate => 2-(alpha-Hydroxyethyl)thiamine diphosphate. Pyruvate + Thiamin diphosphate <=> 2-(alpha-Hydroxyethyl)thiamine diphosphate + CO2 (R00014, EC 1.2.4.1). Catalysed by pyruvate dehydrogenase E1 component subunit alpha: GNIT_2868; pyruvate dehydrogenase E1 component subunit beta: GNIT_2867; pyruvate dehydrogenase E1 component: aceE (GNIT_2673).
(2) 2-(alpha-Hydroxyethyl)thiamine diphosphate + Enzyme N6-(lipoyl)lysine <=> [Dihydrolipoyllysine-residue acetyltransferase] S-acetyldihydrolipoyllysine + Thiamin diphosphate (R03270, EC 1.2.4.1). Catalysed by pyruvate dehydrogenase E1 component subunit alpha: GNIT_2868; pyruvate dehydrogenase E1 component subunit beta: GNIT_2867; pyruvate dehydrogenase E1 component: aceE.
(3) [Dihydrolipoyllysine-residue acetyltransferase] S-acetyldihydrolipoyllysine <=> Acetyl-CoA + Enzyme N6-(dihydrolipoyl)lysine. Acetyl-CoA + Enzyme N6-(dihydrolipoyl)lysine <=> CoA + [Dihydrolipoyllysine-residue acetyltransferase] S-acetyldihydrolipoyllysine (R02569, EC 2.3.1.12). Catalysed by pyruvate dehydrogenase E2 component (dihydrolipoyllysine-residue acetyltransferase): GNIT_2672, GNIT_2866.
  Alternative to steps 1-3: Pyruvate => Acetyl-CoA. Pyruvate + CoA + NAD+ <=> Acetyl-CoA + CO2 + NADH + H+ (R00209, EC 1.2.1.104). Catalysed by pyruvate dehydrogenase E1 component subunit alpha: GNIT_2868; pyruvate dehydrogenase E1 component subunit beta: GNIT_2867; pyruvate dehydrogenase E1 component: aceE; dihydrolipoyl dehydrogenase: GNIT_2671; pyruvate dehydrogenase E2 component (dihydrolipoyllysine-residue acetyltransferase): GNIT_2672, GNIT_2866.
(4) Enzyme N6-(dihydrolipoyl)lysine <=> Enzyme N6-(lipoyl)lysine. Enzyme N6-(dihydrolipoyl)lysine + NAD+ <=> Enzyme N6-(lipoyl)lysine + NADH + H+ (R07618, EC 1.8.1.4). Catalysed by dihydrolipoyl dehydrogenase: GNIT_2671.

## Reaction sequence 2
(1) Acetyl-CoA <=> Acetyl phosphate. Acetyl-CoA + Orthophosphate <=> CoA + Acetyl phosphate (R00230, EC 2.3.1.8). Catalysed by phosphate acetyltransferase: GNIT_3412.
(2) Acetyl phosphate <=> Acetate. ATP + Acetate <=> ADP + Acetyl phosphate (R00315, EC 2.7.2.1). Catalysed by acetate kinase: GNIT_3413.

## Reaction sequence 3
(1) Phosphoenolpyruvate + CO2 => Oxaloacetate. Orthophosphate + Oxaloacetate <=> H2O + Phosphoenolpyruvate + CO2 (R00345, EC 4.1.1.31). Catalysed by phosphoenolpyruvate carboxylase: ppc (GNIT_0746).
(2) Oxaloacetate <=> (S)-Malate. (S)-Malate + NAD+ <=> Oxaloacetate + NADH + H+ (R00342, EC 1.1.1.37). Catalysed by malate dehydrogenase: mdh (GNIT_0742).

## Further reactions
  (S)-Malate <=> Pyruvate + CO2. (S)-Malate + NADP+ <=> Pyruvate + CO2 + NADPH + H+ (R00216, EC 1.1.1.40). Catalysed by malate dehydrogenase (oxaloacetate-decarboxylating)(NADP+): maeB (GNIT_2906).
  Pyruvate <=> Phosphoenolpyruvate. ATP + Pyruvate + H2O <=> AMP + Phosphoenolpyruvate + Orthophosphate (R00199, EC 2.7.9.2). Catalysed by pyruvate, water dikinase: GNIT_1617, GNIT_3372.
  Phosphoenolpyruvate => Pyruvate. ATP + Pyruvate <=> ADP + Phosphoenolpyruvate (R00200, EC 2.7.1.40). Catalysed by pyruvate kinase: GNIT_2113.
  Acetate <=> Acetyl adenylate. ATP + Acetate <=> Diphosphate + Acetyl adenylate (R00316, EC 6.2.1.1). Catalysed by acetyl-CoA synthetase: GNIT_2791, GNIT_2869.
  Acetyl adenylate <=> Acetyl-CoA. Acetyl adenylate + CoA <=> AMP + Acetyl-CoA (R00236, EC 6.2.1.1). Catalysed by acetyl-CoA synthetase: GNIT_2791, GNIT_2869.
  Acetyl-CoA => Acetoacetyl-CoA. 2 Acetyl-CoA <=> CoA + Acetoacetyl-CoA (R00238, EC 2.3.1.16, 2.3.1.9). Catalysed by acetyl-CoA C-acetyltransferase: GNIT_0230, GNIT_1701; acetyl-CoA acyltransferase: GNIT_3171.
  Acetyl-CoA => (S)-Malate. (S)-Malate + CoA <=> Acetyl-CoA + H2O + Glyoxylate (R00472, EC 2.3.3.9). Catalysed by malate synthase: GNIT_0990, GNIT_3512.
  (S)-Malate <=> Pyruvate. (S)-Malate + NAD+ <=> Pyruvate + CO2 + NADH + H+ (R00214, EC 1.1.1.38). Catalysed by malate dehydrogenase (oxaloacetate-decarboxylating): sfcA (GNIT_0477).
  Acetyl-CoA => Malonyl-CoA. ATP + Acetyl-CoA + HCO3- <=> ADP + Orthophosphate + Malonyl-CoA (R00742, EC 6.4.1.2). Catalysed by acetyl-CoA carboxylase, biotin carboxylase subunit: accC (GNIT_3448); acetyl-CoA carboxylase carboxyl transferase subunit alpha: accA (GNIT_2442); acetyl-CoA carboxylase carboxyl transferase subunit beta: accD (GNIT_1444); acetyl-CoA carboxylase biotin carboxyl carrier protein: accB (GNIT_3447).
  Acetyl-CoA => alpha-Isopropylmalate. alpha-Isopropylmalate + CoA <=> Acetyl-CoA + 3-Methyl-2-oxobutanoic acid + H2O (R01213, EC 2.3.3.13). Catalysed by 2-isopropylmalate synthase: leuA (GNIT_0988).
  Pyruvate <=> (R)-Lactate. (R)-Lactate + Quinone <=> Pyruvate + Hydroquinone (R11591, EC 1.1.5.12). Catalysed by D-lactate dehydrogenase (quinone): dld (GNIT_1539).
  (R)-Lactate <=> Pyruvate. (R)-Lactate + NAD+ <=> Pyruvate + NADH + H+ (R00704, EC 1.1.1.28). Catalysed by D-lactate dehydrogenase (quinone): dld; D-lactate dehydrogenase: ldhA (GNIT_2797).
  Oxaloacetate <=> Phosphoenolpyruvate. ATP + Oxaloacetate <=> ADP + Phosphoenolpyruvate + CO2 (R00341, EC 4.1.1.49). Catalysed by phosphoenolpyruvate carboxykinase (ATP): pckA (GNIT_3293).
  Phosphoenolpyruvate => Pyruvate. Nucleoside triphosphate + Pyruvate <=> NDP + Phosphoenolpyruvate (R02320, EC 2.7.1.40). Catalysed by pyruvate kinase: GNIT_2113.
  Oxaloacetate => Pyruvate. Oxaloacetate + 2 Sodium cation <=> Pyruvate + CO2 + 2 Sodium cation (R12212, EC 7.2.4.2). Catalysed by oxaloacetate decarboxylase (Na+ extruding) subunit alpha: pycB (GNIT_1387), oadA (GNIT_2324); oxaloacetate decarboxylase (Na+ extruding) subunit gamma: oadG (GNIT_2325); carboxybiotin decarboxylase: oadB (GNIT_2323).
  (S)-Malate <=> Fumarate. (S)-Malate <=> Fumarate + H2O (R01082, EC 4.2.1.2). Catalysed by fumarate hydratase, class I: fumA (GNIT_1952); fumarate hydratase, class II: fumC (GNIT_2626).
  (S)-Lactate => Pyruvate. (S)-Lactate + 2 Ferricytochrome c <=> Pyruvate + 2 Ferrocytochrome c + 2 H+ (R00196, EC 1.1.2.3). Catalysed by L-lactate dehydrogenase (cytochrome): GNIT_0297.
  Ethanol <=> Acetaldehyde. Ethanol + NADP+ <=> Acetaldehyde + NADPH + H+ (R00746, EC 1.1.1.2). Catalysed by alcohol dehydrogenase (NADP+): GNIT_3392.
  Acetaldehyde <=> Acetate. Acetaldehyde + NAD+ + H2O <=> Acetate + NADH + H+ (R00710, EC 1.2.1.3). Catalysed by aldehyde dehydrogenase (NAD+): GNIT_0627.
  Ethanol <=> Acetaldehyde. Ethanol + NAD+ <=> Acetaldehyde + NADH + H+ (R00754, EC 1.1.1.1). Catalysed by S-(hydroxymethyl)glutathione dehydrogenase / alcohol dehydrogenase: frmA (GNIT_0810).
  (R)-S-Lactoylglutathione => (R)-Lactate. (R)-S-Lactoylglutathione + H2O <=> Glutathione + (R)-Lactate (R01736, EC 3.1.2.6). Catalysed by hydroxyacylglutathione hydrolase: GNIT_1473.
  (R)-S-Lactoylglutathione <=> Methylglyoxal. (R)-S-Lactoylglutathione <=> Glutathione + Methylglyoxal (R02530, EC 4.4.1.5). Catalysed by lactoylglutathione lyase: GNIT_2264, GNIT_2949.

This pathway is Pyruvate metabolism - Brumicola nitratireducens.
KEGG pathway gni00620
Class: Metabolism > Carbohydrate metabolism

## Modules complete in this genome
  Phosphate acetyltransferase-acetate kinase pathway, acetyl-CoA => acetate (M00579)
  CAM (Crassulacean acid metabolism), dark (M00168)
  Pyruvate oxidation, pyruvate => acetyl-CoA (M00307)
